# Protein processing in endoplasmic reticulum - Carboxydocella thermautotrophica
KEGG pathway cthm04141
Organism: Carboxydocella thermautotrophica (Prokaryotes > Bacteria > Clostridia > Carboxydocella)
Genes are placed on KEGG's reference pathway by orthology. The organism may not use every step.
Only part of this genome's gene assignments is listed here.
Class: Genetic Information Processing > Folding, sorting and degradation

Genes
CFE_2122: HSP20 family protein [K13993]
